One subsystem of 2529380.3 (emmamglass/ProbioticsAndWomensHealth), a genome-scale metabolic model of Kosakonia quasisacchari: 13 reactions and 19 genes.
The model file names no subsystems; reactions are grouped by the subsystem or pathway that their identifiers have in BiGG, VMH, KEGG or MetaCyc, so a group may be only a fragment of its pathway.
Identifiers like ksa:C813_05355 are KEGG genes, often of other species, which seem to stand in for this genome's matching genes.

- NADP + Isocitrate -> NADPH + CO2 + 2-Oxoglutarate in the cytosol. Isocitrate Dehydrogenase (Nadp+) (EC 1.1.1.42), encoded by ksa:C813_05355.
- Cadaverine + S-Adenosylmethioninamine <-> Aminopropylcadaverine + H+ + 5-Methylthioadenosine in the cytosol. S-adenosylmethioninamine:cadaverine 3-aminopropyltransferase (EC 2.5.1.16), encoded by ksa:C813_11140.
- R-S-Glutathione + H2O <-> R-S-Cysteinylglycine + L-Glutamate in the cytosol. (5-Glutamyl)-peptide:amino-acid 5-glutamyltransferase (EC 2.3.2.2), encoded by bxe:Bxe_B1050 or enr:H650_13575 or enr:H650_20120.
- ATP + L-Glutamate + L-Cysteine -> ADP + Phosphate + H+ + gamma-Glutamylcysteine in the cytosol. Gamma-Glutamylcysteine Synthetase (EC 6.3.2.2), encoded by enr:H650_09580 or enr:H650_07910.
- gamma-Glutamylcysteine + ATP + Glycine -> ADP + Phosphate + GSH + H+ in the cytosol. Glutathione Synthase (EC 6.3.2.3), encoded by ksa:C813_19470.
- H2O2 + 2 GSH -> 2 H2O + Oxidized glutathione in the cytosol. GLUTATHIONE PEROXIDASE 6 (EC 1.11.1.9), encoded by enr:H650_04265 or pao:Pat9b_4637.
- NADPH + H+ + Oxidized glutathione <-> NADP + 2 GSH in the cytosol. Glutathione Reductase (Nadph) (EC 1.6.4.2, 1.8.1.7), encoded by enr:H650_13920.
- ATP + GSH + Spermidine -> Glutathionylspermidine + ADP + Phosphate + H+ in the cytosol. gamma-L-Glutamyl-L-cysteinyl-glycine:spermidine ligase (ADP-forming) (EC 6.3.1.8, 6.3.1.9), encoded by zal:AZF00_15680 or hpr:PARA_09880.
- H2O + Glutathionylspermidine <-> GSH + Spermidine in the cytosol. gamma-L-Glutamyl-L-cysteinyl-glycine:spermidine amidase (EC 3.5.1.-, 3.5.1.78), encoded by zal:AZF00_15680 or hpr:PARA_09880.
- GSH + L-Amino acid <-> (5-L-Glutamyl)-L-amino acid + Cys-Gly in the cytosol. Glutathione:L-Amino-Acid 5-Glutamyltransferase (EC 2.3.2.2), encoded by bxe:Bxe_B1050 or enr:H650_13575 or enr:H650_20120.
- Cys-Gly + H2O <-> Glycine + L-Cysteine in the cytosol. L-cysteinylglycine dipeptidase (EC 3.4.11.1, 3.4.11.2, 3.4.11.23), encoded by enr:H650_18035 or enr:H650_20155 or ksa:C813_06715 or nur:ATY38_14835 or hsd:SD1D_1627 or ksa:C813_21980.
- R-S-Cysteinylglycine + H2O <-> R-S-Alanine + Glycine in the cytosol. Cytosol Aminopeptidase (EC 3.4.11.1, 3.4.11.2, 3.4.11.23), encoded by enr:H650_18035 or enr:H650_20155 or ksa:C813_06715 or nur:ATY38_14835 or hsd:SD1D_1627 or ksa:C813_21980.
- H2O + GSH <-> L-Glutamate + Cys-Gly in the cytosol. Glutathione Gamma-Glutamylaminopeptidase (EC 2.3.2.2, 3.4.19.13), encoded by bxe:Bxe_B1050 or enr:H650_13575 or enr:H650_20120.

Subsystem: Glutathione metabolism